Organism: Brassica rapa
Source: PlantRegMap (part 4 of 4)

Genes with the motif in their promoter, continued:
LOC103858329 LOC103852475 LOC103869324 LOC103839864 LOC103836729 LOC103861896 LOC103866559 LOC103867494 LOC103859367 LOC103856691 LOC103867550 LOC103842882 LOC103857854 LOC103867277 LOC103841590 LOC103837136 MIR5726 LOC103855175 LOC103835046 LOC103861468 LOC103859053 LOC103831645 LOC103838652 LOC103872260 LOC103852190
LOC103841145 LOC103833759 LOC103866176 LOC103832311 LOC103827931 LOC103850254 LOC103839834 LOC103874280 LOC103828521 LOC103843669 LOC103829655 LOC103836739 LOC103849030 LOC103874436 LOC103849618 LOC103854626 LOC103872473 LOC103870355 LOC103856569 LOC103848170 LOC103846221 LOC103867250 LOC103850669 LOC103843902 LOC103828016
LOC103846394 LOC103845426 LOC103840470 LOC103830523 LOC103831776 LOC103844032 LOC103837857 LOC103836524 LOC103874971 LOC103840256 LOC103853304 LOC103841561 LOC103863809 LOC103869914 LOC103855982 LOC103844357 LOC103831855 LOC103849581 LOC103869899 LOC103859711 LOC103875130 LOC103859824 LOC103836608 LOC103836633 LOC103853257
LOC103849582 LOC103854639 LOC103846359 LOC103830736 LOC103859714 LOC103868947 LOC103854908 LOC103849344 LOC103865982 LOC103867164 LOC103850495 LOC103873768 LOC103865195 LOC103847058 LOC103854686 LOC103863127 LOC103868588 LOC103869095 LOC103831458 LOC103859826 LOC103863654 LOC103849737 LOC103833648 LOC103832715 LOC103829622
LOC103851924 LOC103863700 LOC103863344 LOC103828263 LOC103837836 LOC103857280 LOC103870281 LOC103836876 LOC103837258 LOC103868445 LOC103865041 LOC103840671 LOC103867412 LOC103852843 LOC103840678 LOC103873527 LOC103852112 LOC103856747 LOC103867163 LOC103858977 LOC103847352 LOC103848802 LOC103872642 LOC103857525 LOC103832651
LOC103857349 LOC103852255 LOC103861002 LOC103838613 LOC103849515 LOC103839278 LOC103858525 LOC103861331 LOC103832861 LOC103842315 LOC103865117 LOC103871499 LOC103843398 LOC103857986 LOC103827845 LOC103869538 LOC103836175 LOC103828572 LOC103868451 LOC103830827 LOC103864961 LOC103861397 LOC103870828 LOC103873312 LOC103843782
LOC103864042 LOC103845887 LOC103842136 LOC103837079 LOC103841757 LOC103847216 LOC103860491 LOC103844340 LOC103855361 LOC103866047 LOC103834997 LOC103839114 LOC103867632 LOC103872921 LOC103844706 LOC103865642 LOC103846534 LOC103865752 LOC103859485 LOC103835630 LOC103866114 LOC103844895 LOC103845398 LOC103830195 LOC103845149
LOC103873723 LOC103871194 LOC103863994 LOC103830084 LOC103855692 LOC103850967 LOC103840382 LOC103859577 LOC103865297 LOC103249153 LOC103864154 LOC103828548 LOC103868843 LOC103861922 LOC103827837 LOC103868558 LOC103840123 LOC103843984 LOC103856070 LOC103870410 TRNASTOP-UCA LOC103868057 LOC103874207 LOC103858191 LOC103852165
LOC103833893 LOC103872144 LOC103827621 LOC103848150 LOC103832554 LOC103865787 LOC103872562 LOC103835285 LOC103867674 LOC103829991 LOC103855100 LOC103834945 LOC103873247 LOC103849562 LOC103871883 LOC103843049 LOC103836776 LOC103855447 LOC103845133 LOC103875091 LOC103866592 LOC103863358 LOC103866275 LOC103841142 LOC103831394
LOC103863725 LOC103843223 LOC103832885 LOC103852990 LOC103853211 LOC103874580 LOC103854113 LOC103867123 LOC103835137 LOC103865039 LOC103828142 LOC103841841 LOC103829124 LOC103865005 LOC103841432 LOC103835277 LOC103844978 LOC103869913 LOC103840501 LOC103832219 LOC103865893 LOC103835927 LOC103843130 LOC103875447 LOC103835888
LOC103828737 LOC103871704 LOC103841156 LOC103863989 LOC103838456 LOC103866452 LOC103846731 LOC103830595 LOC103864554 LOC103843557 LOC103829121 LOC103836504 LOC103855949 LOC103836783 LOC103828436 LOC103866850 LOC103828119 LOC103839476 LOC103854444 LOC103861400 LOC103844820 LOC103836035 LOC103833464 LOC103831072 LOC103874939
LOC103837292 LOC103835353 LOC103850195 LOC103871898 LOC103853568 LOC103830535 LOC103829545 LOC103866290 LOC103874339 LOC103843078 LOC103873783 LOC103830063 LOC103858926 LOC103843203 LOC103875262 LOC103856370 LOC103847785 LOC103853561 LOC103864734 LOC103839559 LOC103831985 LOC103873174 LOC103837819 LOC103875158 LOC103850105
LOC103873157 LOC103861255 LOC103840595 LOC103834900 LOC103858855 LOC103853419 LOC103843831 LOC103863357 LOC103841505 LOC103846803 LOC103839312 LOC103852470 LOC103844744 LOC103845395 LOC103862043 LOC103832256 LOC103855886 LOC103828587 LOC103834759 LOC103840468 LOC103844650 LOC103852141 LOC103828300 LOC103865258 LOC103872678
LOC103851857 LOC103833623 LOC103870233 LOC103875084 LOC103872039 LOC103862553 LOC103855548 TRNAR-ACG LOC103857914 LOC103830696 LOC103848625 LOC103863265 LOC103834481 LOC103829898 LOC103856423 LOC103875165 LOC103830752 LOC103838516 LOC103845033 LOC103875097 LOC103861102 LOC103835598 LOC103841013 LOC103859680 LOC103862238
LOC103834067 LOC103875434 LOC103857703 TRNAP-AGG LOC103829038 LOC103839519 LOC103875282 LOC103829540 LOC103856607 LOC103846954 LOC103840782 LOC103836436 LOC103860944 LOC103865497 LOC103865417 LOC103851414 LOC103875325 LOC103854732 LOC103852499 LOC103856364 LOC103849254 LOC103845021 LOC103827527 LOC103857958 LOC103847677
LOC103839523 LOC103850053 LOC103828077 LOC103848814 LOC103838245 LOC103838919 LOC103844896 LOC103855526 LOC103849764 LOC103831740 LOC103873454 LOC103841559 LOC103860895 LOC103853891 LOC103828274 LOC103837683 LOC103834863 LOC103864617 LOC103857142 LOC103860248 LOC103872476 LOC103841599 LOC103869087 LOC103827729 LOC103862564
LOC103833139 LOC103850271 LOC103862347 LOC103832802 LOC103831262 LOC103860041 LOC103835505 LOC103843256 LOC103870955 LOC103871044 LOC103866568 LOC103858817 LOC103830347 LOC103850709 LOC103850161 LOC103831694 LOC103830905 LOC103859666 LOC103843433 LOC103866722 LOC103840819 LOC103850147 LOC103873625 LOC103845794 LOC103860879
LOC103842293 LOC103858809 LOC103849423 LOC103853827 LOC103845485 LOC103840818 LOC103844996 LOC103839991 LOC103866830 LOC103859922 LOC103837647 LOC103835321 LOC103845476 LOC103865140 LOC103858008 LOC103837278 LOC103830695 LOC103843532 LOC103832849 LOC103858304 LOC103869331 LOC103846026 LOC103831986 LOC103839540 LOC103864286
LOC103858804 LOC103869976 LOC103874266 LOC103867469 LOC103856594 LOC103845087 LOC103841410 LOC103841405 LOC103849893 LOC103852849 LOC103858366 LOC103842056 LOC103831606 LOC103845280 LOC103871999 LOC103871968 LOC103832055 LOC103861351 LOC103871814 LOC103851851 LOC103857633 LOC103839741 LOC103834318 LOC103845109 LOC103866425
LOC103865495 LOC103833669 LOC103849513 LOC103844892 LOC103863463 LOC103829446 LOC103861780 LOC103838720 LOC103864812 LOC103845970 LOC103855320 LOC103859160 LOC103836710 LOC103869696 LOC103872529 LOC103834110 LOC103846579 LOC103857368 LOC103862443 LOC103851036 LOC103853225 LOC103854391 LOC103836906 LOC103863370 LOC103852218
LOC103844872 LOC103853095 LOC103830033 LOC103831543 LOC103856592 LOC103828638 LOC103852156 LOC103829185 LOC103828223 LOC103843745 LOC103865531 LOC103842090 LOC103836402 LOC103829923 LOC103832088 LOC103827520 LOC103862632 LOC103852018 LOC103870630 LOC103831883 LOC103868650 LOC103841935 LOC103874358 LOC103857046 LOC103840634
LOC103854399 LOC103840540 LOC103863551 LOC103840989 LOC103854699 LOC103851835 LOC103843088 LOC103871603 LOC103864256 LOC103830257 LOC103828810 LOC103849505 LOC103831711 LOC103858209 LOC103854122 LOC103843700 LOC103870128 LOC103851437 LOC103842010 LOC103835981 LOC103851197 LOC103862788 LOC103834080 LOC103858480 LOC103839144
LOC103841765 LOC103872230 LOC103838437 LOC103830521 LOC103872582 LOC103861935 LOC103831750 LOC103836646 LOC103873729 LOC103867276 LOC103854297 LOC103859802 LOC103850119 LOC103859300 LOC103867143 LOC103831466 LOC103833350 LOC103833314 LOC103845515 LOC103850151 LOC103828440 LOC103855840 LOC103834228 LOC103845779 LOC103840101
LOC103831850 LOC103869942 LOC103831415 LOC103860388 LOC103828809 LOC103865668 LOC103836987 LOC103842812 LOC103868892 LOC103858379 LOC103874134 LOC103862081 LOC103842693 LOC103833305 LOC103830285 LOC103854652 LOC103838515 LOC103827879 LOC103839333 LOC103855630 LOC103862824 LOC103869495 LOC103844578 LOC103840178 LOC103859409
LOC103868788 LOC103872733 LOC103828060 LOC103856410 LOC103873219 LOC103857927 LOC103842518 LOC103857267 LOC103863675 LOC103862554 LOC103861833 LOC103840719 LOC103856050 LOC103846420 LOC103860682 LOC103870193 LOC103832832 LOC103850870 LOC103839686 LOC103836621 LOC103854064 LOC103834618 LOC103870034 LOC103839810 LOC103869585
LOC103868369 TRNAG-UCC LOC103856384 LOC103838780 LOC103868789 LOC103835045 LOC103862126 LOC103831447 LOC103859793 LOC103860038 LOC103853088 LOC103848111 LOC103862802 LOC103830545 LOC103869972 LOC103866006 LOC103840130 LOC103837173 LOC103846624 LOC103827944 LOC103838513 LOC103853431 LOC103833056 LOC103871545 LOC103847996
LOC103838195 LOC103861083 LOC103844762 LOC103851609 LOC103851102 LOC103841546 LOC103865196 LOC103869483 LOC103859399 LOC103846695 LOC103831166 LOC103857676 LOC103866997 LOC103835719 LOC103858402 LOC103872277 LOC103828249 LOC103853129 LOC103841365 LOC103860755 LOC103859339 LOC103868065 LOC103834587 LOC103844712 LOC103862567
LOC103862374 LOC103851754 LOC103874507 LOC103834459 LOC103841223 LOC103828648 LOC103870922 LOC103857611 LOC103870994 LOC103831038 LOC103873972 LOC103834672 LOC103831117 LOC103851212 LOC103867608 LOC103832630 LOC103850080 LOC103840003 LOC103863021 LOC103833698 LOC103840188 LOC103844602 LOC103837428 LOC103842898 LOC103873877
LOC103861197 LOC103867484 LOC103845641 LOC103829620 LOC103859999 LOC103832288 LOC103871897 LOC103871307 LOC103839894 LOC103857843 LOC103831884 LOC103845600 LOC103849734 LOC103851923 LOC103868280 LOC103853147 LOC103860255 LOC103856805 LOC103831311 LOC103854341 LOC103857351 LOC103849226 LOC103837180 LOC103841435 LOC103846647
LOC103838279 LOC103847560 LOC103833762 LOC103844920 LOC103846214 LOC103862230 LOC103844524 LOC103860590 LOC103847553 LOC103855070 LOC103842888 LOC103861151 LOC103866784 LOC103855338 LOC103828196 LOC103850851 LOC103844297 LOC103839677 LOC103843407 LOC103840398 LOC103843947 LOC103829108 LOC103873942 LOC103831591 LOC103839736
LOC103871537 LOC103857185 LOC103860599 LOC103865910 LOC103872221 LOC103853597 LOC103835750 LOC103865065 LOC103836781 LOC103841982 LOC103847448 LOC103843703 LOC103860256 LOC103872740 LOC103851799 LOC103847329 LOC103871773 LOC103858232 LOC103838526 LOC103839820 LOC103866785 LOC103838173 LOC103831273 LOC103873175 LOC103839356
LOC103870724 LOC103864251 LOC103834289 LOC103844349 LOC103847660 LOC103841175 LOC103845590 LOC103830485 LOC103870159 LOC103846262 LOC103844305 LOC103828240 LOC103832758 LOC103856035 LOC103834803 LOC103862723 LOC103872933 LOC103833198 LOC103842603 LOC103860011 LOC103869025 LOC103828079 LOC103846822 LOC103874196 LOC103833136
LOC103865403 LOC103856755 LOC103850037 LOC103866828 LOC103874488 LOC103856374 LOC103862430 LOC103842921 LOC103856112 LOC103865292 LOC103859147 LOC103859010 LOC103846592 LOC103872318 LOC103835436 LOC103873141 LOC103832159 LOC103840816 LOC103835973 LOC103855469 LOC103857934 LOC103873563 LOC103871120 LOC103870523 LOC103854345
LOC103838309 LOC103862462 LOC103863910 LOC103853941 LOC103866082 LOC103868613 LOC103856651 LOC103847939 LOC103841515 LOC103874368 LOC103839532 LOC103835760 LOC103865904 LOC103874581 LOC103869881 LOC103857123 LOC103844310 LOC103872431 LOC103854457 LOC103868488 LOC103834100 LOC103869766 LOC103863072 LOC103862613 LOC103873401
LOC103857455 LOC103869550 LOC103858439 LOC103840136 LOC103858978 LOC103838936 LOC103866007 LOC103835128 LOC103858823 LOC103832774 LOC103861694 LOC103846292 LOC103837096 LOC103841946 LOC103859131 LOC103873966 LOC103851725 LOC103857569 LOC103859420 LOC103839793 LOC103832146 LOC103844333 LOC103829485 LOC103863588 LOC103851816
LOC103873128 LOC103847310 LOC103835393 LOC103848446 LOC103829812 LOC103865761 LOC103855139 LOC103852227 LOC103843226 LOC103831051 LOC103846757 LOC103861973 LOC103844095 LOC103844555 LOC103872339 LOC103848806 LOC103874099 LOC103862202 LOC103874323 LOC103834639 LOC103863285 LOC103851278 LOC103846296 LOC103851621 LOC103850749
LOC103859073 LOC103854301 LOC103839765 LOC103833720 LOC103870173 LOC103861821 LOC103832101 LOC103834646 LOC103868620 LOC103870235 LOC103830655 LOC103865069 LOC103853805 LOC103864609 LOC103844335 LOC103833638 LOC103827719 LOC103873087 LOC103865234 LOC103862336 LOC103872020 LOC103869342 LOC103831100 LOC103856118 LOC103850263
LOC103841764 LOC103834645 LOC103837758 LOC103835639 LOC103864868 LOC103875235 LOC103844482 LOC103829566 LOC103834398 LOC103850404 LOC103853889 LOC103860445 LOC103864050 LOC103835600 LOC103866081 LOC103871947 LOC103863882 LOC103860614 LOC103848832 LOC103854035 LOC103860353 LOC103837900 LOC103850588 LOC103869426 LOC103870770
LOC103870222 LOC103838033 LOC103860342 LOC103848196 LOC103831826 LOC103844832 LOC103874989 LOC103849189 LOC103835938 LOC103845209 LOC103850285 LOC103859491 LOC103837716 LOC103833004 LOC103860535 LOC103859732 LOC103827682 LOC103838893 LOC103835148 LOC103842439 LOC103856466 LOC103851133 LOC103831497 LOC103835370 LOC103860247
LOC103835761 LOC103827508 LOC103855537 LOC103848858 LOC103830000 LOC103834084 LOC103846890 LOC103871920 LOC103859909 LOC103845318 LOC103839370 LOC103833686 LOC103830911 LOC103838558 LOC103829349 LOC103870468 LOC103847196 LOC103858602 LOC103837726 LOC103847531 LOC103835455 LOC103866691 LOC103862027 LOC103867842 LOC103864815
LOC103832848 LOC103851694 LOC103836025 LOC103841373 LOC103828784 LOC103832823 LOC103858410 LOC103873016 LOC103830338 LOC103837637 LOC103859103 LOC103834958 LOC103831780 LOC103830799 LOC103872550 LOC103841793 LOC103848816 LOC103866974 LOC103869846 LOC103862966 LOC103869354 LOC103875283 LOC103843037 LOC103867477 LOC103837814
LOC103855357 LOC103866555 LOC103845040 LOC103834125 LOC103838479 LOC103843798 LOC103873636 LOC103870463 LOC103873782 LOC103874536 LOC103861316 LOC103868480 LOC103846011 LOC103848171 LOC103868156 LOC103828664 LOC103860973 LOC103837240 LOC103868695 LOC103864508 LOC103836026 LOC103863769 LOC103843255 LOC103828394 LOC103863534
LOC103840179 LOC103865035 LOC103853717 LOC103831592 LOC103871514 LOC103872919 LOC103860800 LOC103871003 LOC103871192 LOC103832249 LOC103844863 LOC103863446 LOC103831431 LOC103829391 LOC103835976 LOC103842508 LOC103857673 LOC103873977 LOC103844643 LOC103860660 LOC103870514 LOC103851585 LOC103851117 LOC103865511 LOC103875241
LOC103853183 LOC103867990 LOC103833554 LOC103867666 LOC103849446 LOC103869463 LOC103845123 LOC103835942 LOC103868189 LOC103861467 LOC103837997 LOC103847380 LOC103855009 LOC103852108 LOC103833092 LOC103857952 LOC103864381 LOC103851524 LOC103837199 LOC103849958 LOC103835664 LOC103842731 LOC103835115 LOC103864121 LOC103856496
LOC103859054 LOC103863282 LOC103834791 LOC103856703 LOC103827776 LOC103866469 LOC103874752 LOC103871128 LOC103828177 LOC103841264 LOC103834381 LOC103861406 LOC103862199 LOC103869219 LOC103871973 LOC103867903 LOC103842653 LOC103855711 LOC103855586 LOC103831114 LOC103858280 LOC103832103 LOC103839358 LOC103840313 LOC103830445
LOC103854860 LOC103832393 LOC103853232 LOC103835594 LOC103838213 LOC103835359 LOC103838408 LOC103863327 LOC103829634 LOC103834018 LOC103827516 LOC103842912 LOC103865448 LOC103841973 LOC103847015 LOC103870846 LOC103859380 LOC103832552 LOC103867206 LOC103848169 LOC103864834 LOC103863139 LOC103831832 LOC103869262 LOC103868231
LOC103869567 LOC103840170 LOC103868811 LOC103859959 LOC103838306 LOC103846759 LOC103858930 LOC103840834 LOC103863083 LOC103839608 LOC103830993 LOC103833049 LOC103835453 LOC103833167 LOC103867017 LOC103829555 LOC103832922 LOC103848550 LOC103861724 LOC103862460 LOC103864726 LOC103869917 LOC103840648 LOC103857187 LOC103858020
LOC103834554 LOC103853979 LOC103847637 LOC103849162 LOC103830642 LOC103848859 LOC103863005 LOC103833201 LOC103840472 LOC103832625 LOC103875029 LOC103846412 LOC103831318 LOC103850527 LOC103869367 LOC103874628 LOC103834547 LOC103847394 LOC103856649 LOC103842245 LOC103854357 LOC103843756 LOC103850202 LOC103865561 LOC103843973
LOC103858769 LOC103868510 LOC103849528 LOC103872326 LOC103870878 LOC103834949 LOC103865849 LOC103834249 LOC103863126 LOC103862735 LOC103853794 LOC103851481 LOC103869033 LOC103831236 LOC103830532 LOC103835230 LOC103842030 LOC103844928 LOC103853432 LOC103848043 TRNAQ-CUG LOC103848219 LOC103862316 LOC103861442 LOC103869740
LOC103867655 LOC103849439 LOC103832141 LOC103833818 LOC103829127 LOC103853662 LOC103855253 LOC103843990 LOC103858696 LOC103845669 LOC103856623 LOC103833858 LOC103845608 LOC103853490 LOC103871787 LOC103861685 LOC103837641 LOC103847526 LOC103840176 LOC103854069 LOC103829999 LOC103847784 LOC103869039 LOC103845451 LOC103846753
LOC103834638 LOC103861034 LOC103831360 LOC103857585 LOC103845142 LOC103841990 LOC103830040 LOC103845637 LOC103862765 LOC103872884 LOC103869186 LOC103862028 LOC103850771 LOC103827528 LOC103839175 LOC103830405 LOC103828140 LOC103847575 LOC103837508 LOC103847865 LOC103873889 LOC103851290 LOC103849377 LOC103839156 LOC103861737
LOC103837804 LOC103842012 LOC103854504 LOC103871848 LOC103832320 LOC103853907 LOC103852126 LOC103833920 LOC103850561 LOC103868578 LOC103855829 LOC103847116 LOC103874867 LOC103846348 LOC103845026 LOC103851587 LOC103853024 LOC103863131 LOC103872612 LOC103845832 LOC103864833 LOC103853502 LOC103864151 LOC103867499 LOC103855393
LOC103835825 LOC103865145 LOC103862166 LOC103833309 LOC103832191 LOC103831121 LOC103842565 LOC103851838 LOC103855690 LOC103836353 LOC103865902 LOC103832547 LOC103854616 LOC103843318 LOC103861799 LOC103858658 LOC103864038 LOC103840271 LOC103833575 LOC103840817 LOC103834574 LOC103859257 LOC103846311 LOC103869197 TRNAR-UCU
LOC103872937 LOC103831621 LOC103829077 LOC103839504 LOC103827512 LOC103851675 LOC103841427 LOC103863088 LOC103866861 LOC103871854 LOC103862489 LOC103832258 LOC103857862 LOC103845424 LOC103830250 LOC103830399 LOC103843735 LOC103833401 LOC103873827 LOC103830824 LOC103851883 LOC103835047 LOC103855540 LOC103854298 LOC103872258
LOC103837223 LOC103829247 LOC103866952 LOC103853529 LOC103852468 LOC103830497 LOC103868233 LOC103846566 LOC103857325 LOC103870712 LOC103862860 LOC103839631 LOC103850806 LOC103846945 LOC103861041 LOC103867037 LOC103855231 LOC103857911 LOC103831981 LOC103872093 LOC103854794 LOC103871930 LOC103867145 LOC103854576 LOC103852909
LOC103847487 LOC103869211 LOC103872913 LOC103838651 LOC103858373 LOC103857488 LOC103854018 LOC103842923 LOC103857119 LOC103863132 LOC103839045 LOC103844966 LOC103872535 LOC103830183 LOC103869806 LOC103830134 LOC103870458 LOC103860416 LOC103845350 LOC103832020 LOC103868986 LOC103851987 LOC103846075 LOC103874007 LOC103866146
LOC103853648 LOC103837098 LOC103832983 LOC103861579 LOC103843673 LOC103845975 LOC103842623 LOC103868238 LOC103857373 LOC103863241 LOC103828021 LOC103839665 LOC103835362 LOC103867578 LOC103839766 LOC103867541 LOC103857147 LOC103866317 LOC103869684 LOC103858521 LOC103869167 LOC103833460 LOC103829415 LOC103837447 LOC103836122
LOC103858396 LOC103871925 LOC103873223 LOC103861066 LOC103872515 LOC103865619 LOC103832830 LOC103837005 LOC103858567 LOC103833014 LOC103869410 LOC103868408 LOC103872526 LOC103872644 LOC103852766 LOC103840566 LOC103844042 LOC103834050 LOC103835987 LOC103869100 LOC103837246 LOC103843068 LOC103875326 LOC103844495 LOC103831775
LOC103848855 LOC103833758 LOC103830734 LOC103874205 LOC103864949 LOC103874110 LOC103866268 LOC103833428 LOC103868148 LOC103840675 LOC103873598 LOC103871649 LOC103861875 LOC103867850 LOC103873560 LOC103851581 LOC103869172 LOC103847459 LOC103871841 LOC103831885 LOC103869449 LOC103843544 LOC103831602 LOC103862889 LOC103872664
LOC103850093 LOC103872991 LOC103834743 LOC103836184 LOC103846496 LOC103829359 LOC103853686 LOC103838885 LOC103855238 LOC103835454 LOC103832584 LOC103854202 LOC103861706 LOC103831316 LOC103866457 LOC103837688 LOC103833020 LOC103833949 LOC103869902 LOC103856595 LOC103867943 LOC103854143 LOC103866582 LOC103864763 LOC103842404
LOC103828269 LOC103860945 LOC103834657 LOC103863543 LOC103836409 LOC103861364 LOC103830125 LOC103861070 LOC103852713 LOC103839732 LOC103830415 LOC103871693 TRNAL-AAG LOC103856929 LOC103855419 LOC103853835 LOC103874214 LOC103841562 LOC103857719 LOC103858463 LOC103859841 LOC103850674 LOC103832590 LOC103868188 LOC103857132
LOC103844646 LOC103841003 LOC103834637 LOC103867188 LOC103832991 LOC103875279 LOC103833027 LOC103844459 LOC103839547 LOC103835231 LOC103874454 LOC103832916 LOC103831914 LOC103868095 LOC103827983 LOC103858153 LOC103849510 LOC103842478 LOC103859239 LOC103855536 LOC103834159 LOC103868329 LOC103844757 LOC103849638 LOC103857540
LOC103853900 LOC103872173 LOC103845906 LOC103833496 LOC103865748 LOC103845036 LOC103835752 LOC103860897 LOC103828096 LOC103841194 LOC103866405 LOC103830068 LOC103842646 LOC103854335 LOC103871918 LOC103869089 LOC103868321 LOC103845694 LOC103861363 LOC103845212 LOC103874384 LOC103858625 LOC103835849 LOC103874038 LOC103860493
LOC103827751 LOC103830073 LOC103832946 LOC103836510 LOC103842644 LOC103859874 LOC103864745 LOC103857885 LOC103869838 LOC103851736 LOC103833697 LOC103862122 LOC103861789 LOC103847684 LOC103852050 LOC103839078 LOC103867194 LOC103871002 LOC103842258 LOC103840724 LOC103839599 LOC103840762 LOC103864963 LOC103830016 LOC103847488
LOC103834849 LOC103844657 LOC103848047 LOC103849526 LOC103828471 LOC103840583 LOC103853228 LOC103875354 LOC103835661 LOC103870836 LOC103872533 LOC103862904 LOC103833022 LOC103852662 LOC103857172 LOC103863154 LOC103848885 LOC103851193 LOC103832759 LOC103872283 LOC103842290 LOC103870133 LOC103853026 LOC103835166 LOC103838939
LOC103864965 LOC103849907 LOC103830169 LOC103875161 LOC103835867 LOC103869691 LOC103873318 LOC103828609 LOC103865751 TRNAV-AAC LOC103844508 LOC103832057 LOC103849900 LOC103850992 LOC103865884 LOC103249148 LOC103872478 LOC103864768 LOC103854022 LOC103853146 LOC103869272 LOC103856172 LOC103858248 LOC103836642 LOC103873067
LOC103845480 LOC103866746 LOC103835766 LOC103841760 LOC103857759 LOC103850686 LOC103831122 LOC103850194 LOC103867379 LOC103868630 LOC103843578 LOC103867580 LOC103840476 LOC103845084 LOC103849733 LOC103859358 LOC103841993 LOC103850123 LOC103842663 LOC103830426 LOC103850689 LOC103852653 LOC103848560 LOC103847720 LOC103845746
LOC103874089 LOC103842655 LOC103862547 LOC103862245 LOC103843993 LOC103867308 LOC103873732 LOC103839593 LOC103843149 LOC103830103 LOC103834122 LOC103868199 LOC103872958 LOC103845125 LOC103831450 LOC103836618 LOC103867187 LOC103833979 LOC103866913 LOC103859281 LOC103835176 LOC103837211 LOC103859449 LOC103828122 LOC103871744
LOC103873722 LOC103858215 LOC103859908 LOC103851680 LOC103843277 LOC103866297 LOC103839446 LOC103868070 LOC103828498 LOC103858834 LOC103847289 LOC103867358 LOC103835920 LOC103863544 LOC103840896 LOC103832645 LOC103842965 LOC103846799 LOC103874969 LOC103834776 LOC103872472 LOC103851943 LOC103869448 LOC103871025 LOC103842733
LOC103828183 LOC103828822 LOC103841280 LOC103862898 LOC103830668 LOC103834567 LOC103831770 LOC103827504 LOC103837438 LOC103853976 LOC103854160 LOC103847945 LOC103869239 LOC103873734 LOC103866627 LOC103832624 LOC103859098 LOC103832459 LOC103835491 LOC103873112 LOC103869395 LOC103865104 LOC103871679 LOC103874245 LOC103845027
LOC103853753 LOC103864372 LOC103856197 LOC103848542 LOC103866443 LOC103853202 LOC103835218 LOC103868448 LOC103845636 TRNAK-UUU LOC103846629 LOC103837414 LOC103841158 LOC103856094 LOC103837190 LOC103852579 LOC103846490 LOC103836554 LOC103845290 LOC103848416 LOC103850834 LOC103249152 LOC103865946 LOC103834282 LOC103829884
LOC103856683 LOC103845982 LOC103828629 LOC103874308 LOC103844902 LOC103868051 LOC103852650 LOC103871432 LOC103862955 LOC103843225 LOC103834162 LOC103867636 LOC103841732 LOC103869396 LOC103856708 LOC103829929 LOC103839221 LOC103854205 LOC103874289 LOC103842500 LOC103864041 LOC103846111 LOC103873302 LOC103868063 LOC103865675
LOC103842147 LOC103872917 LOC103866599 LOC103854284 LOC103858308 LOC103861505 LOC103839555 LOC103832182 LOC103858178 LOC103850716 LOC103852798 LOC103852289 LOC103836151 LOC103841026 LOC103842124 LOC103874461 LOC103842751 LOC103845645 LOC103873976 LOC103839522 LOC103843014 LOC103853291 LOC103875263 LOC103862493 LOC103857303
LOC103831425 LOC103838517 LOC103852408 LOC103836607 LOC103831013 LOC103828891 LOC103870041 LOC103835798 LOC103871523 LOC103870037 LOC103874004 LOC103853506 LOC103872104 LOC103855418 LOC103837684 LOC103869788 LOC103874453 LOC103869888 LOC103865567 LOC103830184 LOC103832310 LOC103865411 LOC103874211 LOC103866653 LOC103874777
LOC103858878 LOC103829355 LOC103827583 LOC103849758 LOC103859528 LOC103862503 LOC103874547 LOC103851906 LOC103871699 LOC103860706 LOC103838693 LOC103873345 LOC103846583 LOC103847472 LOC103853888 LOC103831730 LOC103832939 LOC103859606 LOC103831158 LOC103868221 LOC103829311 LOC103874497 LOC103867769 LOC103847804 LOC103864309
LOC103856214 LOC103868234 LOC103833290 LOC103838266 LOC103854615 LOC103870968 LOC103833946 LOC103845440 LOC103848048 LOC103875173 LOC103830554 LOC103837080 LOC103837670 LOC103837378 LOC103870840 LOC103827949 LOC103862746 LOC103871251 LOC103861228 LOC103872174 LOC103839112 LOC103842381 LOC103867918 LOC103846498 LOC103855668
LOC103842831 LOC103860094 LOC103842599 LOC103855325 LOC103854037 LOC103873115 LOC103840036 LOC103848395 LOC103867701 LOC103863655 LOC103842716 LOC103866053 LOC103835388 LOC103872168 LOC103841874 LOC103851517 TRNAT-AGU LOC103874426 LOC103867248 LOC103829437 LOC103827812 LOC103855032 LOC103865733 LOC103866648 LOC103866361
LOC103865365 LOC103874836 LOC103866261 LOC103851672 LOC103850604 LOC103831829 LOC103833899 LOC103836762 LOC103854589 LOC103849985 LOC103863246 LOC103856611 LOC103852501 LOC103859233 LOC103834210 LOC103829687 LOC103853120 LOC103859831 LOC103828017 LOC103852632 LOC103829848 LOC103864621 LOC103829584 LOC103847379 LOC103851671
LOC103842668 LOC103849368 LOC103867994 LOC103860686 LOC103868963 LOC103843886 LOC103839007 LOC103842402 LOC103846800 LOC103866736 LOC103854970 LOC103846644 LOC103860591 LOC103835489 LOC103873989 LOC103859636 LOC103872651 LOC103864455 LOC103836911 LOC103832206 LOC103841981 LOC103837248 LOC103852664 LOC103854176 LOC103869190
LOC103871315 LOC103858059 LOC103856845 LOC103856047 LOC103855533 LOC103860733 LOC103859773 LOC103837421 MIR171E LOC103859663 LOC103862189 LOC103850135 LOC103848891 LOC103862867 LOC103865286 LOC103855916 LOC103836583 LOC103855244 LOC103842746 LOC103842007 LOC103872810 LOC103855176 LOC103828292 LOC103855012 LOC103829654
LOC103854651 LOC103844983 LOC103846602

Regulon: LOC103850449 targets
